Organism: Arabidopsis thaliana
Source: MapMan bin assignment (Mercator4 X4, Ensembl Plants 39)

SYP5 group protein (4):
- AT1G16225 (Target SNARE coiled-coil domain protein)
- AT1G16230 (Target SNARE coiled-coil domain protein)
- SYP51 (syntaxin of plants 51)
- SYP52 (syntaxin of plants 52)

SYP6 group protein (1):
SYP61

SYP7 group protein (3):
SYP73, SYP71, SYP72

Bs14 group protein (2):
- ATBET12 (Target SNARE coiled-coil domain protein)
- BS14A (BET1P/SFT1P-like protein 14A)

SFT12 group protein (1):
AT1G29060

MapMan bin: Vesicle trafficking > SNARE target membrane recognition and fusion complexes > Qc-type SNARE components
Identifier: 22.8.4
Parent bin: Vesicle trafficking > SNARE target membrane recognition and fusion complexes
Child terms with annotated genes: Vesicle trafficking > SNARE target membrane recognition and fusion complexes > Qc-type SNARE components > SYP5 group protein (4); Vesicle trafficking > SNARE target membrane recognition and fusion complexes > Qc-type SNARE components > SYP6 group protein (1); Vesicle trafficking > SNARE target membrane recognition and fusion complexes > Qc-type SNARE components > SYP7 group protein (3); Vesicle trafficking > SNARE target membrane recognition and fusion complexes > Qc-type SNARE components > Bs14 group protein (2); Vesicle trafficking > SNARE target membrane recognition and fusion complexes > Qc-type SNARE components > SFT12 group protein (1)
